Organism: Brassica rapa
Source: MapMan bin assignment (PLAZA 5.0)

Genes assigned to this bin (1):
- BraA02t07385Z

MapMan bin: Protein biosynthesis > translation initiation > Pre-Initiation Complex (PIC) module > eIF2 Met-tRNA binding factor activity > eIF2-alpha kinase co-activator (ILITHYIA/GCN1)
Identifier: 17.4.1.2.6
Parent bin: Protein biosynthesis > translation initiation > Pre-Initiation Complex (PIC) module > eIF2 Met-tRNA binding factor activity
